Organism: Caenorhabditis elegans
EC: 2.3.1.6

Reactions catalysed:
Palmityl-CoA + L-Carnitine <=> L-Palmitoylcarnitine + Coenzyme A
4,8-Dimethylnonanoyl-CoA + L-Carnitine <=> 4,8 Dimethylnonanoyl carnitine + Coenzyme A
Dodecanoic acid + Coenzyme A => Lauroyl-CoA + L-Carnitine
Stearoyl-CoA + L-Carnitine <=> Stearoylcarnitine + Coenzyme A

Function:
Catalyzes the reversible synthesis of acetylcholine (ACh) from acetyl CoA and choline at cholinergic synapses (By similarity). Required in SIA sublateral cholinergic motor neurons for a left-right turning behavior that occurs during the lethargus phase of the normal sleep process called "flipping" (PubMed:28244369). During "flipping" animals rotate 180 degrees about their longitudinal axis (PubMed:28244369).

Enzyme or complex: Carnitine O-palmitoyltransferase 2, mitochondrial (Choline O-acetyltransferase, cha-1, UniProt P32756)